Pantothenate and CoA biosynthesis - Blautia parvula
KEGG pathway blar00770
Organism: Blautia parvula (Prokaryotes > Bacteria > Clostridia > Blautia)
Genes are placed on KEGG's reference pathway by orthology. The organism may not use every step.
Class: Metabolism > Metabolism of cofactors and vitamins

Coenzyme A biosynthesis, pantothenate => CoA (module M00120, partly present):
(1) Pantothenate => D-4'-Phosphopantothenate. ATP + Pantothenate <=> ADP + D-4'-Phosphopantothenate (R03018, EC 2.7.1.33). Catalysed by type III pantothenate kinase: LC508_18940.
(2) D-4'-Phosphopantothenate => (R)-4'-Phosphopantothenoyl-L-cysteine. Reaction R04230 or R04231. No gene is listed for this step.
(3) (R)-4'-Phosphopantothenoyl-L-cysteine => Pantetheine 4'-phosphate. Reaction R03269. No gene is listed for this step.
(4) Pantetheine 4'-phosphate <=> Dephospho-CoA. ATP + Pantetheine 4'-phosphate <=> Diphosphate + Dephospho-CoA (R03035, EC 2.7.7.3). Catalysed by pantetheine-phosphate adenylyltransferase: coaD (LC508_03610).
(5) Dephospho-CoA => CoA. ATP + Dephospho-CoA <=> ADP + CoA (R00130, EC 2.7.1.24). Catalysed by dephospho-CoA kinase: coaE (LC508_02225).

Further reactions:
- L-Valine <=> 3-Methyl-2-oxobutanoic acid. L-Valine + 2-Oxoglutarate <=> 3-Methyl-2-oxobutanoic acid + L-Glutamate (R01214, EC 2.6.1.42). Catalysed by branched-chain amino acid aminotransferase: LC508_13315.
- 3-Aminopropanal => beta-Alanine. 3-Aminopropanal + NAD+ + H2O <=> beta-Alanine + NADH + H+ (R00904, EC 1.2.1.3). Catalysed by aldehyde dehydrogenase (NAD+): LC508_07505.
- CoA + Apo-[acyl-carrier protein] => Acyl-carrier protein + Adenosine 3',5'-bisphosphate. CoA + Apo-[acyl-carrier protein] <=> Adenosine 3',5'-bisphosphate + Acyl-carrier protein (R01625, EC 2.7.8.-). Catalysed by 4'-phosphopantetheinyl transferase: LC508_00705.
- Pyruvate => (S)-2-Acetolactate. (S)-2-Acetolactate + CO2 <=> 2 Pyruvate (R00226, EC 2.2.1.6). Catalysed by acetolactate synthase I/II/III large subunit: ilvB (LC508_01250), ilvB (LC508_11045); acetolactate synthase I/III small subunit: ilvN (LC508_06055), ilvN (LC508_11050).
- (S)-2-Acetolactate => (R)-2,3-Dihydroxy-3-methylbutanoate. (R)-2,3-Dihydroxy-3-methylbutanoate + NADP+ <=> (S)-2-Acetolactate + NADPH + H+ (R04439, EC 1.1.1.86). Catalysed by ketol-acid reductoisomerase: ilvC (LC508_06050).
- (R)-2,3-Dihydroxy-3-methylbutanoate => 3-Methyl-2-oxobutanoic acid. (R)-2,3-Dihydroxy-3-methylbutanoate <=> 3-Methyl-2-oxobutanoic acid + H2O (R04441, EC 4.2.1.9). Catalysed by dihydroxy-acid dehydratase: ilvD (LC508_01245), ilvD (LC508_05290), LC508_20735, LC508_22130.
- 5,6-Dihydrouracil => 3-Ureidopropionate. 5,6-Dihydrouracil + H2O <=> 3-Ureidopropionate (R02269, EC 3.5.2.2). Catalysed by dihydropyrimidinase: hydA (LC508_10160).
- Pantetheine => Pantetheine 4'-phosphate. ATP + Pantetheine <=> ADP + Pantetheine 4'-phosphate (R02971, EC 2.7.1.33). Catalysed by type III pantothenate kinase: LC508_18940.
- N-((R)-Pantothenoyl)-L-cysteine => (R)-4'-Phosphopantothenoyl-L-cysteine. ATP + N-((R)-Pantothenoyl)-L-cysteine <=> ADP + (R)-4'-Phosphopantothenoyl-L-cysteine (R04391, EC 2.7.1.33). Catalysed by type III pantothenate kinase: LC508_18940.

Modules complete in this genome:
- Valine/isoleucine biosynthesis, pyruvate => valine / 2-oxobutanoate => isoleucine (M00019)
